# Cell cycle > mitosis and meiosis > meiotic recombination > meiotic double strand break processing > MRE11-RAD50-NBS1 (MRN) complex > NBS1 component

Organism: Chondrus crispus
Source: MapMan bin assignment (Mercator4 X4, Ensembl Plants 39)

Genes assigned to this bin (1):
- CHC_T00003133001 (hypothetical protein)

Identifier: 13.3.6.3.1.3
Parent bin: Cell cycle > mitosis and meiosis > meiotic recombination > meiotic double strand break processing > MRE11-RAD50-NBS1 (MRN) complex
